Fatty acid degradation - Volvox carteri f. nagariensis
KEGG pathway vcn00071
Organism: Volvox carteri f. nagariensis (Eukaryotes > Plants > Green algae > Chlorophyceae)
Derived from the reference map by orthology, which does not show that the pathway is active here.
Class: Metabolism > Lipid metabolism

beta-Oxidation (module M00087, complete in this genome):
Step 1: Palmitoyl-CoA => trans-Hexadec-2-enoyl-CoA. Palmitoyl-CoA + FAD <=> trans-Hexadec-2-enoyl-CoA + FADH2 (R01279, EC 1.3.3.6, 1.3.8.7). Catalysed by acyl-CoA oxidase: VOLCADRAFT_104659, VOLCADRAFT_58804, VOLCADRAFT_92640, VOLCADRAFT_93927, VOLCADRAFT_93964; acyl-CoA dehydrogenase: VOLCADRAFT_63029.
Step 2: trans-Hexadec-2-enoyl-CoA <=> (S)-3-Hydroxyhexadecanoyl-CoA. (S)-3-Hydroxyhexadecanoyl-CoA <=> trans-Hexadec-2-enoyl-CoA + H2O (R04738, EC 4.2.1.17). Catalysed by enoyl-CoA hydratase/3-hydroxyacyl-CoA dehydrogenase: VOLCADRAFT_74021.
Step 3: (S)-3-Hydroxyhexadecanoyl-CoA <=> 3-Oxopalmitoyl-CoA. (S)-3-Hydroxyhexadecanoyl-CoA + NAD+ <=> 3-Oxopalmitoyl-CoA + NADH + H+ (R04737, EC 1.1.1.211, 1.1.1.35). Catalysed by enoyl-CoA hydratase/3-hydroxyacyl-CoA dehydrogenase: VOLCADRAFT_74021.
Step 4: 3-Oxopalmitoyl-CoA <=> Tetradecanoyl-CoA + Acetyl-CoA. Tetradecanoyl-CoA + Acetyl-CoA <=> CoA + 3-Oxopalmitoyl-CoA (R03991, EC 2.3.1.16). Catalysed by acetyl-CoA acyltransferase 1: VOLCADRAFT_102696.
Step 5: Tetradecanoyl-CoA => trans-Tetradec-2-enoyl-CoA. Tetradecanoyl-CoA + FAD <=> trans-Tetradec-2-enoyl-CoA + FADH2 (R03990, EC 1.3.3.6, 1.3.8.7). Catalysed by acyl-CoA oxidase: VOLCADRAFT_104659, VOLCADRAFT_58804, VOLCADRAFT_92640, VOLCADRAFT_93927, VOLCADRAFT_93964; acyl-CoA dehydrogenase: VOLCADRAFT_63029.
Step 6: trans-Tetradec-2-enoyl-CoA <=> (S)-3-Hydroxytetradecanoyl-CoA. (S)-3-Hydroxytetradecanoyl-CoA <=> trans-Tetradec-2-enoyl-CoA + H2O (R04740, EC 4.2.1.17). Catalysed by enoyl-CoA hydratase/3-hydroxyacyl-CoA dehydrogenase: VOLCADRAFT_74021.
Step 7: (S)-3-Hydroxytetradecanoyl-CoA <=> 3-Oxotetradecanoyl-CoA. (S)-3-Hydroxytetradecanoyl-CoA + NAD+ <=> 3-Oxotetradecanoyl-CoA + NADH (R04739, EC 1.1.1.211, 1.1.1.35). Catalysed by enoyl-CoA hydratase/3-hydroxyacyl-CoA dehydrogenase: VOLCADRAFT_74021.
Step 8: 3-Oxotetradecanoyl-CoA <=> Lauroyl-CoA + Acetyl-CoA. Lauroyl-CoA + Acetyl-CoA <=> CoA + 3-Oxotetradecanoyl-CoA (R03858, EC 2.3.1.16). Catalysed by acetyl-CoA acyltransferase 1: VOLCADRAFT_102696.
Step 9: Lauroyl-CoA => 2-trans-Dodecenoyl-CoA. Lauroyl-CoA + FAD <=> 2-trans-Dodecenoyl-CoA + FADH2 (R03857, EC 1.3.3.6, 1.3.8.7). Catalysed by acyl-CoA oxidase: VOLCADRAFT_104659, VOLCADRAFT_58804, VOLCADRAFT_92640, VOLCADRAFT_93927, VOLCADRAFT_93964; acyl-CoA dehydrogenase: VOLCADRAFT_63029.
Step 10: 2-trans-Dodecenoyl-CoA <=> (S)-3-Hydroxydodecanoyl-CoA. (S)-3-Hydroxydodecanoyl-CoA <=> 2-trans-Dodecenoyl-CoA + H2O (R04170, EC 4.2.1.17). Catalysed by enoyl-CoA hydratase/3-hydroxyacyl-CoA dehydrogenase: VOLCADRAFT_74021.
Step 11: (S)-3-Hydroxydodecanoyl-CoA <=> 3-Oxododecanoyl-CoA. (S)-3-Hydroxydodecanoyl-CoA + NAD+ <=> 3-Oxododecanoyl-CoA + NADH + H+ (R04741, EC 1.1.1.211, 1.1.1.35). Catalysed by enoyl-CoA hydratase/3-hydroxyacyl-CoA dehydrogenase: VOLCADRAFT_74021.
Step 12: 3-Oxododecanoyl-CoA <=> Decanoyl-CoA + Acetyl-CoA. Decanoyl-CoA + Acetyl-CoA <=> CoA + 3-Oxododecanoyl-CoA (R04742, EC 2.3.1.16). Catalysed by acetyl-CoA acyltransferase 1: VOLCADRAFT_102696.
Step 13: Decanoyl-CoA => trans-Dec-2-enoyl-CoA. Decanoyl-CoA + FAD <=> trans-Dec-2-enoyl-CoA + FADH2 (R04754, EC 1.3.3.6, 1.3.8.7). Catalysed by acyl-CoA oxidase: VOLCADRAFT_104659, VOLCADRAFT_58804, VOLCADRAFT_92640, VOLCADRAFT_93927, VOLCADRAFT_93964; acyl-CoA dehydrogenase: VOLCADRAFT_63029.
Step 14: trans-Dec-2-enoyl-CoA <=> (S)-Hydroxydecanoyl-CoA. (S)-Hydroxydecanoyl-CoA <=> trans-Dec-2-enoyl-CoA + H2O (R04744, EC 4.2.1.17). Catalysed by enoyl-CoA hydratase/3-hydroxyacyl-CoA dehydrogenase: VOLCADRAFT_74021.
Step 15: (S)-Hydroxydecanoyl-CoA <=> 3-Oxodecanoyl-CoA. (S)-Hydroxydecanoyl-CoA + NAD+ <=> 3-Oxodecanoyl-CoA + NADH + H+ (R04743, EC 1.1.1.211, 1.1.1.35). Catalysed by enoyl-CoA hydratase/3-hydroxyacyl-CoA dehydrogenase: VOLCADRAFT_74021.
Step 16: 3-Oxodecanoyl-CoA <=> Octanoyl-CoA + Acetyl-CoA. Octanoyl-CoA + Acetyl-CoA <=> CoA + 3-Oxodecanoyl-CoA (R03778, EC 2.3.1.16). Catalysed by acetyl-CoA acyltransferase 1: VOLCADRAFT_102696.
Step 17: Octanoyl-CoA => trans-Oct-2-enoyl-CoA. Octanoyl-CoA + FAD <=> trans-Oct-2-enoyl-CoA + FADH2 (R03777, EC 1.3.3.6, 1.3.8.7). Catalysed by acyl-CoA oxidase: VOLCADRAFT_104659, VOLCADRAFT_58804, VOLCADRAFT_92640, VOLCADRAFT_93927, VOLCADRAFT_93964; acyl-CoA dehydrogenase: VOLCADRAFT_63029.
Step 18: trans-Oct-2-enoyl-CoA <=> (S)-3-Hydroxyoctanoyl-CoA. (S)-3-Hydroxyoctanoyl-CoA <=> trans-Oct-2-enoyl-CoA + H2O (R04746, EC 4.2.1.17). Catalysed by enoyl-CoA hydratase/3-hydroxyacyl-CoA dehydrogenase: VOLCADRAFT_74021.
Step 19: (S)-3-Hydroxyoctanoyl-CoA <=> 3-Oxooctanoyl-CoA. (S)-3-Hydroxyoctanoyl-CoA + NAD+ <=> 3-Oxooctanoyl-CoA + NADH + H+ (R04745, EC 1.1.1.211, 1.1.1.35). Catalysed by enoyl-CoA hydratase/3-hydroxyacyl-CoA dehydrogenase: VOLCADRAFT_74021.
Step 20: 3-Oxooctanoyl-CoA <=> Hexanoyl-CoA + Acetyl-CoA. Hexanoyl-CoA + Acetyl-CoA <=> CoA + 3-Oxooctanoyl-CoA (R04747, EC 2.3.1.16). Catalysed by acetyl-CoA acyltransferase 1: VOLCADRAFT_102696.
Step 21: Hexanoyl-CoA => trans-Hex-2-enoyl-CoA. Hexanoyl-CoA + FAD <=> trans-Hex-2-enoyl-CoA + FADH2 (R04751, EC 1.3.3.6, 1.3.8.7). Catalysed by acyl-CoA oxidase: VOLCADRAFT_104659, VOLCADRAFT_58804, VOLCADRAFT_92640, VOLCADRAFT_93927, VOLCADRAFT_93964; acyl-CoA dehydrogenase: VOLCADRAFT_63029.
Step 22: trans-Hex-2-enoyl-CoA <=> (S)-Hydroxyhexanoyl-CoA. (S)-Hydroxyhexanoyl-CoA <=> trans-Hex-2-enoyl-CoA + H2O (R04749, EC 4.2.1.17). Catalysed by enoyl-CoA hydratase/3-hydroxyacyl-CoA dehydrogenase: VOLCADRAFT_74021.
Step 23: (S)-Hydroxyhexanoyl-CoA <=> 3-Oxohexanoyl-CoA. (S)-Hydroxyhexanoyl-CoA + NAD+ <=> 3-Oxohexanoyl-CoA + NADH + H+ (R04748, EC 1.1.1.211, 1.1.1.35). Catalysed by enoyl-CoA hydratase/3-hydroxyacyl-CoA dehydrogenase: VOLCADRAFT_74021.
Step 24: 3-Oxohexanoyl-CoA <=> Butanoyl-CoA + Acetyl-CoA. Acetyl-CoA + Butanoyl-CoA <=> CoA + 3-Oxohexanoyl-CoA (R01177, EC 2.3.1.16, 2.3.1.9). Catalysed by acetyl-CoA C-acetyltransferase: VOLCADRAFT_105267, VOLCADRAFT_75176, VOLCADRAFT_81647, VOLCADRAFT_84837, VOLCADRAFT_84843; acetyl-CoA acyltransferase 1: VOLCADRAFT_102696.
Step 25: Butanoyl-CoA => Crotonoyl-CoA. Butanoyl-CoA + FAD <=> FADH2 + Crotonoyl-CoA (R01175, EC 1.3.3.6, 1.3.8.7). Catalysed by acyl-CoA oxidase: VOLCADRAFT_104659, VOLCADRAFT_58804, VOLCADRAFT_92640, VOLCADRAFT_93927, VOLCADRAFT_93964; acyl-CoA dehydrogenase: VOLCADRAFT_63029.
Step 26: Crotonoyl-CoA <=> (S)-3-Hydroxybutanoyl-CoA. (S)-3-Hydroxybutanoyl-CoA <=> Crotonoyl-CoA + H2O (R03026, EC 4.2.1.17). Catalysed by enoyl-CoA hydratase/3-hydroxyacyl-CoA dehydrogenase: VOLCADRAFT_74021.
Step 27: (S)-3-Hydroxybutanoyl-CoA <=> Acetoacetyl-CoA. (S)-3-Hydroxybutanoyl-CoA + NAD+ <=> Acetoacetyl-CoA + NADH + H+ (R01975, EC 1.1.1.35). Catalysed by enoyl-CoA hydratase/3-hydroxyacyl-CoA dehydrogenase: VOLCADRAFT_74021.
Step 28: Acetoacetyl-CoA <=> Acetyl-CoA. 2 Acetyl-CoA <=> CoA + Acetoacetyl-CoA (R00238, EC 2.3.1.16, 2.3.1.9). Catalysed by acetyl-CoA C-acetyltransferase: VOLCADRAFT_105267, VOLCADRAFT_75176, VOLCADRAFT_81647, VOLCADRAFT_84837, VOLCADRAFT_84843; acetyl-CoA acyltransferase 1: VOLCADRAFT_102696.

Further reactions:
- Hexadecanoic acid <=> Palmitoyl-CoA. ATP + Hexadecanoic acid + CoA <=> AMP + Palmitoyl-CoA + Diphosphate (R01280, EC 6.2.1.3). Catalysed by long-chain-fatty-acid---CoA ligase: VOLCADRAFT_120723, VOLCADRAFT_40665, VOLCADRAFT_73402, VOLCADRAFT_73622, VOLCADRAFT_79297.
- cis,cis-3,6-Dodecadienoyl-CoA <=> trans,cis-Lauro-2,6-dienoyl-CoA (R04756, EC 5.3.3.8). Catalysed by Delta3-Delta2-enoyl-CoA isomerase: VOLCADRAFT_77525.
- Primary alcohol <=> Aldehyde. Primary alcohol + NAD+ <=> Aldehyde + NADH + H+ (R00623, EC 1.1.1.1). Catalysed by S-(hydroxymethyl)glutathione dehydrogenase / alcohol dehydrogenase: VOLCADRAFT_82410.
- Aldehyde <=> Fatty acid. Aldehyde + NAD+ + H2O <=> Fatty acid + NADH + H+ (R00631, EC 1.2.1.3). Catalysed by aldehyde dehydrogenase (NAD+): VOLCADRAFT_73567.

Modules complete in this genome:
- beta-Oxidation, acyl-CoA synthesis (M00086)
- beta-Oxidation (M00087)
